One subsystem of EMBL GEMs Polaribacter haliotis RA4 7, a genome-scale metabolic model of Polaribacter haliotis RA4 7: 20 reactions and 20 genes.
The model file names no subsystems; reactions are grouped by the subsystem or pathway that their identifiers have in BiGG, VMH, KEGG or MetaCyc, so a group may be only a fragment of its pathway.

1. Acetylglutamate kinase, EC 2.7.2.8
   N-Acetyl-L-glutamate + ATP => N-Acetyl-L-glutamyl 5-phosphate + ADP  (cytosol)
   Genes: WP_088353707.1

2. N-acetyl-g-glutamyl-phosphate reductase, EC 1.2.1.38
   N-Acetyl-L-glutamate 5-semialdehyde + Nicotinamide adenine dinucleotide phosphate + Phosphate <=> N-Acetyl-L-glutamyl 5-phosphate + H+ + Nicotinamide adenine dinucleotide phosphate - reduced  (cytosol)
   Genes: WP_088353701.1

3. Acetylornithine transaminase, EC 2.6.1.11
   N2-Acetyl-L-ornithine + 2-Oxoglutarate <=> N-Acetyl-L-glutamate 5-semialdehyde + L-Glutamate  (cytosol)
   Genes: WP_088353554.1

4. Glutamate 5-kinase, EC 2.7.2.11
   ATP + L-Glutamate => ADP + L-Glutamate 5-phosphate  (cytosol)
   Genes: WP_088353705.1

5. Glutamate-5-semialdehyde dehydrogenase, EC 1.2.1.41
   L-Glutamate 5-phosphate + H+ + Nicotinamide adenine dinucleotide phosphate - reduced => L-Glutamate 5-semialdehyde + Nicotinamide adenine dinucleotide phosphate + Phosphate  (cytosol)
   Genes: WP_088353704.1

6. L-glutamate 5-semialdehyde dehydratase (spontaneous)
   L-Glutamate 5-semialdehyde => 1-Pyrroline-5-carboxylate + H+ + H2O  (cytosol)
   Genes: none (spontaneous)

7. 1-pyrroline-5-carboxylate dehydrogenase, EC 1.5.1.12
   1-Pyrroline-5-carboxylate + 2 H2O + Nicotinamide adenine dinucleotide => L-Glutamate + H+ + Nicotinamide adenine dinucleotide - reduced  (cytosol)
   Genes: WP_088353452.1 or WP_088355276.1 or WP_088355424.1

8. Pyrroline-5-carboxylate reductase, EC 1.5.1.2
   1-Pyrroline-5-carboxylate + 2 H+ + Nicotinamide adenine dinucleotide phosphate - reduced => Nicotinamide adenine dinucleotide phosphate + L-Proline  (cytosol)
   Genes: WP_088353702.1

9. Proline dehydrogenase, EC 1.5.99.8
   Flavin adenine dinucleotide oxidized + L-Proline => 1-Pyrroline-5-carboxylate + Flavin adenine dinucleotide reduced + H+  (cytosol)
   Genes: WP_088353452.1 or WP_088355276.1

10. Aminopeptidase (pro-gly)
   H2O + L-Prolinylglycine => Glycine + L-Proline  (cytosol)
   Genes: WP_088354358.1 or WP_088354991.1

11. Carbamoyl-phosphate synthase (glutamine-hydrolysing), EC 6.3.5.5
   2 ATP + L-Glutamine + H2O + Bicarbonate => 2 ADP + Carbamoyl phosphate + L-Glutamate + 2 H+ + Phosphate  (cytosol)
   Genes: WP_088352939.1 or WP_088354700.1 or (WP_088352939.1 and WP_088354700.1)

12. Ornithine carbamoyltransferase, EC 2.1.3.3
   Carbamoyl phosphate + Ornithine <=> L-Citrulline + H+ + Phosphate  (cytosol)
   Genes: WP_088353706.1

13. Argininosuccinate synthase, EC 6.3.4.5
   L-Aspartate + ATP + L-Citrulline => AMP + N(omega)-(L-Arginino)succinate + H+ + Diphosphate  (cytosol)
   Genes: WP_088353700.1

14. Argininosuccinate lyase, EC 4.3.2.1
   N(omega)-(L-Arginino)succinate <=> L-Arginine + Fumarate  (cytosol)
   Genes: WP_088353709.1

15. Arginine decarboxylase, EC 4.1.1.19
   L-Arginine + H+ => Agmatine + CO2  (cytosol)
   Genes: WP_088353421.1

16. Agmatinase, EC 3.5.3.11
   Agmatine + H2O => Putrescine + Urea  (cytosol)
   Genes: WP_088353422.1

17. Putrescine Transaminase, EC 2.6.1.82
   2-Oxoglutarate + Putrescine => 4-Aminobutanal + L-Glutamate  (cytosol)

18. Ornithine transaminase, EC 2.6.1.13
   2-Oxoglutarate + Ornithine => L-Glutamate + L-Glutamate 5-semialdehyde  (cytosol)
   Genes: WP_088353554.1

19. Succinate-semialdehyde dehydrogenase (NAD), EC 1.2.1.24
   H2O + Nicotinamide adenine dinucleotide + Succinic semialdehyde => 2 H+ + Nicotinamide adenine dinucleotide - reduced + Succinate  (cytosol)
   Genes: WP_088353470.1 or WP_088354162.1

20. Succinate-semialdehyde dehydrogenase (NADP), EC 1.2.1.79
   H2O + Nicotinamide adenine dinucleotide phosphate + Succinic semialdehyde => 2 H+ + Nicotinamide adenine dinucleotide phosphate - reduced + Succinate  (cytosol)
   Genes: WP_088353470.1 or WP_088354162.1 or WP_088355276.1

Genes: WP_088353707.1, WP_088353554.1, WP_088353422.1, WP_088353701.1, WP_088354358.1, WP_088354991.1, WP_088353421.1, WP_088353709.1, WP_088353700.1, WP_088352939.1, WP_088354700.1, WP_088353704.1, WP_088353705.1, WP_088353706.1, WP_088353452.1, WP_088355276.1, WP_088355424.1, WP_088353702.1, WP_088353470.1, WP_088354162.1

Subsystem: Arginine and proline metabolism